A KEGG organism pathway
Organism: Janibacter zhangyanbonis G349
Projected from a reference pathway through KEGG orthologs, so not all of it need apply to this organism.
Only part of this genome's gene assignments is listed here.

[Reactions]
D-Glucose 1-phosphate <=> D-Glucose 6-phosphate (R08639, EC 5.4.2.2). Catalysed by phosphoglucomutase: pgm (ACQBJO_15150).

The pathway described above: Streptomycin biosynthesis - Janibacter zhangyanbonis G349
KEGG pathway jzh00521
Class: Metabolism > Biosynthesis of other secondary metabolites
